Pathway: Vitamin B6 metabolism - Buchnera aphidicola F009 (Myzus persicae)
KEGG pathway bapf00750
Organism: Buchnera aphidicola F009 (Myzus persicae) (Prokaryotes > Bacteria > Enterobacteria > Buchnera)
Genes are placed on KEGG's reference pathway by orthology. The organism may not use every step.
Class: Metabolism > Metabolism of cofactors and vitamins

Reactions:
* 2-Oxo-3-hydroxy-4-phosphobutanoate <=> O-Phospho-4-hydroxy-L-threonine. O-Phospho-4-hydroxy-L-threonine + 2-Oxoglutarate <=> 2-Oxo-3-hydroxy-4-phosphobutanoate + L-Glutamate (R05085, EC 2.6.1.52). Catalysed by phosphoserine aminotransferase: serc (BUMPF009_CDS00283).
* O-Phospho-4-hydroxy-L-threonine => 4-Hydroxy-L-threonine. O-Phospho-4-hydroxy-L-threonine + H2O <=> 4-Hydroxy-L-threonine + Orthophosphate (R05086, EC 4.2.3.1). Catalysed by threonine synthase: thrc (BUMPF009_CDS00403).
